Organism: Pacificitalea manganoxidans DY25, genome GCF_002504165.1 (Alphaproteobacteria); 4 of 46 orthologous groups of one pathway present.

- Cas3, CRISPR-Cas type I system-associated endonuclease/helicase Cas3 (COG1203): CBW24_RS14140 (WP_157773236.1, 606 aa)
- Cas1, CRISPR-Cas system-associated integrase Cas1 (COG1518): CBW24_RS14170 (WP_097373941.1, 291 aa)
- Cas6e, CRISPR-Cas system endoribonuclease Cas6e, RAMP superfamily (COG5934): CBW24_RS14155 (WP_097373939.1, 374 aa)
- Cas8e, CRISPR-Cas system type I-E effector complex large subunit Cas8e (COG5942): CBW24_RS14145 (WP_097373937.1, 512 aa)
Not found in this genome: Csm5 (COG1332), Cmr4 (COG1336), Csm3 (COG1337), Cas2 (COG1343), Cas10 (COG1353), Cmr1 (COG1367), Csm2 (COG1421), Cas4 (COG1468), Csx1 (COG1517), Csm4 (COG1567), Cas6 (COG1583), Cmr6 (COG1604), Cas5 (COG1688), Cmr3 (COG1769), Cas7 (COG1857), Cas3 (COG2254), Cmr5 (COG3337), Csa3 (COG3415), Cas9 (COG3513), Cas7 (COG3649), Csm6 (COG4006), Cas4 (COG4343), Cas6a (COG5551), Cas10d (COG5930), Cas12a (COG5931), Cas3f (COG5932), Cas5f (COG5933), Cas6f (COG5935), Cas7f (COG5936), Cas8a4 (COG5937), Cas8b1 (COG5938), Cas8b2 (COG5939), Cas8b3 (COG5940), Cas8c (COG5941), Cas8f (COG5943), Cas8g1 (COG5944), Csb1gr7 (COG5945), Csb5gr5 (COG5946), Csc1gr5 (COG5947), Csc2gr7 (COG5948), Cse2gr11 (COG5949), Csx10gr5 (COG5950)

Pathway or system: CRISPR-Cas system.
